Acetoin degradation in Oceanobacillus halophilus

Class: Ketone degradation. Proteins placed by automatic annotation (unreviewed entries).

Other members. Genes: D8M06_15685 (A0A494ZZE8)
